One subsystem of KBase model GCF_000186985.1, a genome-scale metabolic model of Mycoplasma haemofelis Ohio2: 9 reactions.
The model file names no subsystems; reactions are grouped by the subsystem or pathway that their identifiers have in BiGG, VMH, KEGG or MetaCyc, so a group may be only a fragment of its pathway.

1. D-ribulose 5-phosphate formate-lyase (L-3,4-dihydroxybutan-2-one 4-phosphate-forming), EC 4.1.99.12
   D-Ribulose5-phosphate → Formate + H+ + 3-4-dihydroxy-2-butanone4-phosphate  (cytosol)
   KEGG R07281

2. 5-amino-6-(D-ribitylamino)uracil butanedionetransferase, EC 2.5.1.78
   4--1-D-Ribitylamino-5-aminouracil + 3-4-dihydroxy-2-butanone4-phosphate → 2 H2O + Phosphate + H+ + 6-7-Dimethyl-8--1-D-ribityllumazine  (cytosol)
   KEGG R04457

3. 6,7-Dimethyl-8-(1-D-ribityl)lumazine:6,7-dimethyl-8-(1-D-ribityl)lumazine 2,3-butanediyltransferase, EC 2.5.1.9
   H+ + 2 6-7-Dimethyl-8--1-D-ribityllumazine → Riboflavin + 4--1-D-Ribitylamino-5-aminouracil  (cytosol)
   KEGG R00066

4. Riboflavin-5-phosphate phosphohydrolase (acid optimum), EC 3.1.3.-, 3.1.3.102, 3.1.3.2
   Phosphate + Riboflavin → H2O + FMN  (cytosol)
   KEGG R00548

5. FAD nucleotidohydrolase, EC 3.6.1.18, 3.6.1.9
   AMP + FMN + 2 H+ → H2O + FAD  (cytosol)
   KEGG R00160

6. GTP 7,8-8,9-dihydrolase (diphosphate-forming), EC 3.5.4.25
   3 H2O + GTP → PPi + Formate + 3 H+ + 2,5-Diamino-6-(5'-phosphoribosylamino)-4-pyrimidineone  (cytosol)
   KEGG R00425

7. 2,5-Diamino-6-hydroxy-4-(5-phosphoribosylamino)-pyrimidine 2-aminohydrolase, EC 3.5.4.26
   H2O + H+ + 2,5-Diamino-6-(5'-phosphoribosylamino)-4-pyrimidineone → NH3 + 5-Amino-6--5-phosphoribosylaminouracil  (cytosol)
   KEGG R03459

8. 5-amino-6-(5-phosphoribitylamino)uracil:NADP+ 1'-oxidoreductase, EC 1.1.1.193
   NADPH + H+ + 5-Amino-6--5-phosphoribosylaminouracil → NADP + 5-Amino-6--5-phosphoribitylaminouracil  (cytosol)
   KEGG R03458

9. pyrimidine phosphatase, EC 3.1.3.-, 3.1.3.104
   H2O + 5-Amino-6--5-phosphoribitylaminouracil → Phosphate + 4--1-D-Ribitylamino-5-aminouracil  (cytosol)
   KEGG R07280

Subsystem: Riboflavin metabolism